Fructose and mannose metabolism - Planococcus maritimus
KEGG pathway pmat00051
Organism: Planococcus maritimus (Prokaryotes > Bacteria > Bacilli > Planococcus)
Projected from a reference pathway through KEGG orthologs, so not all of it need apply to this organism.
Only part of this genome's gene assignments is listed here.
Class: Metabolism > Carbohydrate metabolism

Reactions:
* D-Fructose => D-Fructose 6-phosphate. ATP + D-Fructose <=> ADP + D-Fructose 6-phosphate (R00760, EC 2.7.1.4). Catalysed by fructokinase: BBI11_13380, BBI11_14970.
* D-Fructose 6-phosphate => D-Fructose 1,6-bisphosphate. ATP + D-Fructose 6-phosphate <=> ADP + D-Fructose 1,6-bisphosphate (R00756, EC 2.7.1.11). Catalysed by 6-phosphofructokinase 1: BBI11_07415.
* D-Fructose 1,6-bisphosphate => D-Fructose 6-phosphate. D-Fructose 1,6-bisphosphate + H2O <=> D-Fructose 6-phosphate + Orthophosphate (R00762, EC 3.1.3.11). Catalysed by fructose-1,6-bisphosphatase II: BBI11_13900; fructose-1,6-bisphosphatase III: BBI11_16060.
* D-Fructose 1,6-bisphosphate <=> D-Glyceraldehyde 3-phosphate. D-Fructose 1,6-bisphosphate <=> Glycerone phosphate + D-Glyceraldehyde 3-phosphate (R01068, EC 4.1.2.13). Catalysed by fructose-bisphosphate aldolase, class I: BBI11_05085; fructose-bisphosphate aldolase, class II: BBI11_12830, BBI11_13915.
* D-Glyceraldehyde 3-phosphate <=> Glycerone phosphate (R01015, EC 5.3.1.1). Catalysed by triosephosphate isomerase (TIM): BBI11_06480.
* D-Fructose 1-phosphate <=> Glycerone phosphate + D-Glyceraldehyde (R02568, EC 4.1.2.13). Catalysed by fructose-bisphosphate aldolase, class I: BBI11_05085; fructose-bisphosphate aldolase, class II: BBI11_12830, BBI11_13915.
* D-Fructose 1-phosphate => D-Fructose 1,6-bisphosphate. ATP + D-Fructose 1-phosphate <=> ADP + D-Fructose 1,6-bisphosphate (R13203, EC 2.7.1.56). Catalysed by 1-phosphofructokinase: BBI11_09435.
* D-Fructose => D-Fructose 1-phosphate. Protein N(pi)-phospho-L-histidine + D-Fructose <=> Protein histidine + D-Fructose 1-phosphate (R03232, EC 2.7.1.202). Catalysed by fructose PTS system EIIBC or EIIC component: BBI11_09430.
* L-Rhamnose <=> L-Rhamnulose (R02437, EC 5.3.1.14). Catalysed by L-rhamnose isomerase: BBI11_15585.
* L-Rhamnulose => L-Rhamnulose 1-phosphate. ATP + L-Rhamnulose <=> ADP + L-Rhamnulose 1-phosphate (R03014, EC 2.7.1.5). Catalysed by rhamnulokinase: BBI11_15590.
* D-Sorbitol => Sorbitol 6-phosphate. Protein N(pi)-phospho-L-histidine + D-Sorbitol <=> Protein histidine + Sorbitol 6-phosphate (R05820, EC 2.7.1.198). Catalysed by glucitol/sorbitol PTS system EIIA component: BBI11_08760; glucitol/sorbitol PTS system EIIB component: BBI11_08755.
* D-Allose 6-phosphate <=> D-Allulose 6-phosphate (R09030, EC 5.3.1.6). Catalysed by ribose 5-phosphate isomerase B: BBI11_13860.
* L-Fucose => L-Fucono-1,5-lactone. L-Fucose + NAD+ <=> L-Fucono-1,5-lactone + NADH + H+ (R08926, EC 1.1.1.122). Catalysed by D-threo-aldose 1-dehydrogenase: BBI11_04655.
* D-Mannitol 1-phosphate <=> D-Fructose 6-phosphate. D-Mannitol 1-phosphate + NAD+ <=> D-Fructose 6-phosphate + NADH + H+ (R00758, EC 1.1.1.17). Catalysed by mannitol-1-phosphate 5-dehydrogenase: BBI11_12885.
* Mannitol => D-Mannitol 1-phosphate. Protein N(pi)-phospho-L-histidine + Mannitol <=> Protein histidine + D-Mannitol 1-phosphate (R02704, EC 2.7.1.197). Catalysed by mannitol PTS system EIICBA or EIICB component: BBI11_12895.
